Propanoate degradation in Halopseudomonas oceani

Class: Organic acid metabolism. Proteins placed by automatic annotation (unreviewed entries).

Member: aconitate hydratase (EC 4.2.1.3); 2-methylisocitrate dehydratase (EC 4.2.1.99). Genes: acnB (C1949_09915, A0A2P4EUW7)
  citrate = D-threo-isocitrate [RHEA:10336]
  (2S,3R)-3-hydroxybutane-1,2,3-tricarboxylate = 2-methyl-cis-aconitate + H2O [RHEA:17941]
Member: methylisocitrate lyase (EC 4.1.3.30). Genes: prpB (C1949_11460, A0A2P4EU56)
  (2S,3R)-3-hydroxybutane-1,2,3-tricarboxylate = pyruvate + succinate [RHEA:16809]
